UMP biosynthesis via salvage pathway in Paenirhodobacter enshiensis

Class: Pyrimidine metabolism. Proteins placed by automatic annotation (unreviewed entries).

Sub-pathway: UMP from uracil
Step 1 of 1: uracil phosphoribosyltransferase (EC 2.4.2.9). Genes: upp (CG50_04020, A0A086Y9C1)
  UMP + diphosphate = 5-phospho-alpha-D-ribose 1-diphosphate + uracil [RHEA:13017]
